Pseudomonas sp. PONIH3
======================

Carbohydrate-active enzymes of this genome, by CAZy family (locus or protein name [GenBank protein]).
Taxonomy ID: 1636610
Lineage: cellular organisms; Bacteria; Pseudomonadati; Pseudomonadota; Gammaproteobacteria; Pseudomonadales; Pseudomonadaceae; Pseudomonas; unclassified Pseudomonas
Glycoside Hydrolases (GH) in 30 proteins; GlycosylTransferases (GT) in 31 proteins; Polysaccharide Lyases (PL) in 3 proteins; Carbohydrate Esterases (CE) in 3 proteins; Auxiliary Activitys (AA) in 2 proteins; Carbohydrate-Binding Modules (CBM) in 7 proteins

GH3
  C3F42_06580 [AUY32902.1]
  C3F42_11195 [AUY33738.1]
GH13
  C3F42_06085 (TreS) [AUY32818.1]
  C3F42_06090 [AUY32819.1]
  C3F42_06055 [AUY32812.1]
GH15
  C3F42_06020 [AUY32805.1]
GH17
  C3F42_24810 [AUY36243.1]
GH17+GT2
  C3F42_23465 [AUY35990.1]
GH18
  C3F42_04215 [AUY32471.1]
GH19
  C3F42_10145 [AUY33552.1]
  C3F42_10015 [AUY33527.1]
GH23
  C3F42_06645 [AUY32914.1]
  C3F42_23120 [AUY35925.1]
  C3F42_02455 [AUY32151.1]
  C3F42_27045 [AUY37262.1]
GH23+CBM50+CBM50
  C3F42_26570 [AUY36557.1]
GH50
  C3F42_24100 [AUY36115.1]
GH73
  C3F42_25390 [AUY36344.1]
GH77
  C3F42_06050 (MalQ) [AUY32811.1]
GH102
  C3F42_20225 [AUY35396.1]
GH103
  C3F42_14040 [AUY34263.1]
  C3F42_14075 (MltB) [AUY37169.1]
GH186
  C3F42_19945 [AUY35346.1]
GHnc
  C3F42_07800 [AUY33123.1]
  C3F42_22170 [AUY35747.1]
  C3F42_07435 [AUY33057.1]
  C3F42_14070 [AUY34268.1]
GT2
  C3F42_03175 [AUY32279.1]
  C3F42_19950 [AUY35347.1]
  C3F42_22425 [AUY35793.1]
  C3F42_13375 [AUY34150.1]
  C3F42_27880 [AUY37270.1]
  C3F42_02000 [AUY32069.1]
  C3F42_08800 [AUY33306.1]
  C3F42_03170 [AUY32278.1]
GT4
  C3F42_03160 (fragment) [AUY37069.1]
  C3F42_20375 [AUY35426.1]
  C3F42_11385 [AUY33774.1]
  C3F42_06685 [AUY32921.1]
  C3F42_15340 [AUY34495.1]
  C3F42_08660 [AUY33278.1]
  C3F42_12490 [AUY33986.1]
GT5
  C3F42_06040 [AUY32809.1]
GT9
  C3F42_15350 (WaaF) [AUY34497.1]
  C3F42_15345 (WaaC) [AUY34496.1]
GT19
  C3F42_23580 [AUY36013.1]
GT28
  C3F42_11955 (MurG) [AUY33887.1]
GT30
  C3F42_20445 [AUY35439.1]
GT35
  C3F42_19860 [AUY35330.1]
GT51
  C3F42_13250 [AUY37160.1]
  C3F42_19650 [AUY35290.1]
  C3F42_21325 (MrcB) [AUY35607.1]
  C3F42_19515 [AUY35266.1]
GT104
  C3F42_08390 [AUY33227.1]
GT119
  C3F42_11960 (FtsW) [AUY33888.1]
  C3F42_14080 [AUY34269.1]
GT121
  C3F42_03165 [AUY32277.1]
PL5
  C3F42_22395 [AUY35787.1]
  C3F42_27840 [AUY36790.1]
PL7
  C3F42_05680 [AUY32746.1]
CE4
  C3F42_07145 [AUY33003.1]
CE9
  C3F42_23150 (NagA) [AUY35931.1]
CE11
  C3F42_11925 [AUY33881.1]
AA10
  C3F42_13165 (fragment) [AUY34113.1]
  C3F42_04220 [AUY32472.1]
CBM48+GH13
  C3F42_06065 (GlgX) [AUY32814.1]
  C3F42_06080 [AUY32817.1]
  C3F42_06045 (TreZ) [AUY32810.1]
CBM50
  C3F42_15815 [AUY34583.1]
  C3F42_23665 [AUY36030.1]
  C3F42_20610 [AUY35471.1]